One subsystem of EMBL GEMs Mycoplasma canis PG 14, a genome-scale metabolic model of Mycoplasma canis PG 14: 7 reactions and 2 genes.
The model file names no subsystems; reactions are grouped by the subsystem or pathway that their identifiers have in BiGG, VMH, KEGG or MetaCyc, so a group may be only a fragment of its pathway.

reaction | equation | compartment | EC | gene rule | PMID
S-adenosylhomocysteine nucleosidase | S-Adenosyl-L-homocysteine + H2O → Adenine + S-Ribosyl-L-homocysteine | cytosol | 3.2.2.9 | - | -
METS | 5-Methyltetrahydrofolate + L-Homocysteine → L-Methionine + 5,6,7,8-Tetrahydrofolate | cytosol | 2.1.1.13 | - | -
Methionine adenosyltransferase | ATP + H2O + L-Methionine → S-Adenosyl-L-methionine + Phosphate + Diphosphate | cytosol | 2.5.1.6 | WP_004794401.1 | -
Methionine oxidation (spontaneous) | Hydrogen peroxide + L-Methionine → H2O + L-Methionine Sulfoxide | cytosol | - | none (spontaneous) | -
L-methionine-S-oxide reductase | L-Methionine Sulfoxide + Reduced thioredoxin → H2O + L-Methionine + Oxidized thioredoxin | cytosol | 1.8.4.14 | WP_004794300.1 | -
Methionine oxidation 2 (spontaneous) | Hydrogen peroxide + L-Methionine → H2O + L-methionine-R-sulfoxide | cytosol | - | none (spontaneous) | -
L-methionine-R-sulfoxide reductase | L-methionine-R-sulfoxide + Reduced thioredoxin → H2O + L-Methionine + Oxidized thioredoxin | cytosol | 1.8.4.14 | WP_004794300.1 | -

Subsystem: Methionine Metabolism